Carbohydrate-active enzymes of one genome, by CAZy family (locus or protein name [GenBank protein]).
Glycoside Hydrolases (GH) in 7 proteins; GlycosylTransferases (GT) in 15 proteins; Carbohydrate Esterases (CE) in 1 proteins; Carbohydrate-Binding Modules (CBM) in 3 proteins

GH3 (1): KLA7_04300 (NagZ) [XBA72438.1]
GH23+CBM50+CBM50 (1): KLA7_06490 [XBA72840.1]
GH31 (1): KLA7_06045 [XBA72758.1]
GH102 (1): KLA7_01045 [XBA73261.1]
GH103 (1): KLA7_02595 [XBA73543.1]
GHnc (2): KLA7_04145 [XBA72408.1]; KLA7_03935 (MltG) [XBA72367.1]
GT1 (1): KLA7_02950 [XBA73609.1]
GT4 (3): KLA7_01900 [XBA73415.1]; KLA7_01925 [XBA73420.1]; KLA7_01880 [XBA73411.1]
GT9 (2): KLA7_00260 (WaaC) [XBA73107.1]; KLA7_04095 [XBA72398.1]
GT19 (1): KLA7_03875 (LpxB) [XBA72355.1]
GT28 (1): KLA7_06105 (MurG) [XBA72770.1]
GT30 (1): KLA7_00265 [XBA73108.1]
GT51 (1): KLA7_07085 [XBA72951.1]
GT104 (1): KLA7_02910 (EarP) [XBA73601.1]
GT119 (2): KLA7_00780 (RodA) [XBA73209.1]; KLA7_06110 (FtsW) [XBA72771.1]
GT121 (1): KLA7_05790 [XBA72713.1]
GTnc (1): KLA7_03490 [XBA73710.1]
CE11 (1): KLA7_06075 (LpxC) [XBA72764.1]
CBM50 (2): KLA7_01480 (LysM) [XBA73339.1]; KLA7_04550 [XBA72486.1]

This is Taylorella equigenitalis KLA7.